Pyridoxal 5'-phosphate salvage in Rheinheimera pacifica

Class: Cofactor metabolism. Proteins placed by automatic annotation (unreviewed entries).

Sub-pathway: pyridoxal 5'-phosphate from pyridoxine 5'-phosphate
Step 1 of 1: pyridoxal 5'-phosphate synthase (EC 1.4.3.5). Genes: pdxH (SAMN05660691_03224, A0A1H6MVV2)
  pyridoxine 5'-phosphate + O2 = pyridoxal 5'-phosphate + H2O2 [RHEA:15149]
  pyridoxamine 5'-phosphate + O2 + H2O = pyridoxal 5'-phosphate + H2O2 + NH4(+) [RHEA:15817]
